F511_29349 targets
Dorcoceras hygrometricum, PlantRegMap

Method: promoter scan with the factor's binding motif, no further support

Genes with the motif in their promoter (616):
F511_00007, F511_00017, F511_00019, F511_00141, F511_00154, F511_00155, F511_00314, F511_00372, F511_00452, F511_00499, F511_00512, F511_00537, F511_00603, F511_00639, F511_00693, F511_00695, F511_00743, F511_00808, F511_00820, F511_00828, F511_00829, F511_00859, F511_00919, F511_00956, F511_01043,
F511_01158, F511_01251, F511_01278, F511_01317, F511_01330, F511_01470, F511_01627, F511_01629, F511_01643, F511_01647, F511_01751, F511_01830, F511_01835, F511_01850, F511_01972, F511_01999, F511_02025, F511_02028, F511_02046, F511_02165, F511_02177, F511_02184, F511_02223, F511_02232, F511_02251,
F511_02311, F511_02342, F511_02432, F511_02456, F511_02488, F511_02498, F511_02553, F511_02594, F511_02755, F511_02756, F511_02779, F511_02841, F511_02867, F511_02868, F511_02922, F511_02951, F511_03018, F511_03031, F511_03073, F511_03125, F511_03147, F511_03153, F511_03155, F511_03195, F511_03242,
F511_03274, F511_03307, F511_03326, F511_03423, F511_03426, F511_03435, F511_03647, F511_03654, F511_03662, F511_03723, F511_03803, F511_03858, F511_04010, F511_04137, F511_04172, F511_04185, F511_04354, F511_04366, F511_04374, F511_04377, F511_04400, F511_04443, F511_04491, F511_04565, F511_04664,
F511_04711, F511_04720, F511_04765, F511_04777, F511_04802, F511_04881, F511_05018, F511_05019, F511_05162, F511_05218, F511_05238, F511_05261, F511_05348, F511_05456, F511_05547, F511_05558, F511_05577, F511_05607, F511_05735, F511_05809, F511_05813, F511_05843, F511_05902, F511_05911, F511_05920,
F511_05926, F511_06023, F511_06066, F511_06149, F511_06157, F511_06184, F511_06259, F511_06307, F511_06336, F511_06350, F511_06377, F511_06381, F511_06388, F511_06418, F511_06482, F511_06505, F511_06680, F511_06698, F511_06725, F511_06748, F511_06770, F511_06785, F511_06857, F511_06870, F511_06889,
F511_07067, F511_07130, F511_07230, F511_07328, F511_07422, F511_07505, F511_07649, F511_07700, F511_07719, F511_08143, F511_08144, F511_08195, F511_08257, F511_08273, F511_08343, F511_08410, F511_08568, F511_08585, F511_08752, F511_08838, F511_08845, F511_09005, F511_09029, F511_09161, F511_09203,
F511_09229, F511_09242, F511_09302, F511_09541, F511_09767, F511_09862, F511_09863, F511_09903, F511_09946, F511_09967, F511_10093, F511_10161, F511_10175, F511_10216, F511_10307, F511_10408, F511_10421, F511_10438, F511_10465, F511_10469, F511_10575, F511_10592, F511_10668, F511_10672, F511_10739,
F511_10743, F511_10921, F511_11001, F511_11008, F511_11056, F511_11072, F511_11100, F511_11115, F511_11137, F511_11229, F511_11334, F511_11366, F511_11367, F511_11380, F511_11527, F511_11650, F511_11683, F511_11686, F511_11764, F511_11765, F511_11809, F511_11910, F511_11966, F511_11998, F511_12056,
F511_12132, F511_12147, F511_12328, F511_12419, F511_12444, F511_12530, F511_12761, F511_13050, F511_13060, F511_13063, F511_13304, F511_13350, F511_13368, F511_13447, F511_13529, F511_13595, F511_13601, F511_13646, F511_13674, F511_13703, F511_13706, F511_13796, F511_13803, F511_13898, F511_13915,
F511_13991, F511_14019, F511_14207, F511_14222, F511_14233, F511_14251, F511_14436, F511_14518, F511_14545, F511_14566, F511_14574, F511_14632, F511_14687, F511_14841, F511_15006, F511_15081, F511_15099, F511_15190, F511_15239, F511_15369, F511_15727, F511_15820, F511_15984, F511_16056, F511_16144,
F511_16155, F511_16357, F511_16477, F511_16512, F511_16648, F511_16773, F511_16789, F511_16796, F511_16819, F511_16880, F511_16885, F511_16988, F511_16989, F511_17086, F511_17103, F511_17113, F511_17158, F511_17291, F511_17293, F511_17330, F511_17339, F511_17386, F511_17398, F511_17638, F511_17663,
F511_17778, F511_17807, F511_17823, F511_17960, F511_17969, F511_18070, F511_18076, F511_18157, F511_18272, F511_18504, F511_18599, F511_18741, F511_18771, F511_18786, F511_18827, F511_18968, F511_19332, F511_19548, F511_19565, F511_19655, F511_19663, F511_19699, F511_19847, F511_20020, F511_20021,
F511_20067, F511_20082, F511_20128, F511_20209, F511_20213, F511_20640, F511_20832, F511_20837, F511_20850, F511_20922, F511_20945, F511_20990, F511_21033, F511_21042, F511_21227, F511_21378, F511_21421, F511_21431, F511_21465, F511_21524, F511_21599, F511_21608, F511_21657, F511_21672, F511_21708,
F511_21735, F511_21745, F511_21757, F511_21765, F511_21767, F511_21894, F511_21910, F511_21923, F511_22013, F511_22014, F511_22299, F511_22355, F511_22362, F511_22468, F511_22595, F511_22682, F511_22694, F511_22751, F511_22756, F511_22811, F511_22815, F511_22949, F511_22964, F511_23002, F511_23166,
F511_23174, F511_23223, F511_23281, F511_23395, F511_23478, F511_23480, F511_23708, F511_24509, F511_24553, F511_24680, F511_24750, F511_24792, F511_24882, F511_24887, F511_24999, F511_25014, F511_25048, F511_25099, F511_25261, F511_25389, F511_25532, F511_25837, F511_25844, F511_25950, F511_25990,
F511_25996, F511_26076, F511_26123, F511_26180, F511_26183, F511_26316, F511_26435, F511_26441, F511_26446, F511_26559, F511_26569, F511_26581, F511_26599, F511_26740, F511_26759, F511_26815, F511_27154, F511_27192, F511_27423, F511_27446, F511_27558, F511_27578, F511_27897, F511_27939, F511_27947,
F511_27948, F511_28006, F511_28171, F511_28244, F511_28314, F511_28416, F511_28432, F511_28476, F511_28535, F511_28548, F511_28554, F511_28627, F511_28692, F511_28774, F511_28919, F511_28920, F511_29065, F511_29103, F511_29264, F511_29279, F511_29302, F511_29405, F511_29519, F511_29638, F511_29714,
F511_29741, F511_29768, F511_29779, F511_29978, F511_29982, F511_30095, F511_30096, F511_30182, F511_30220, F511_30255, F511_30436, F511_30483, F511_30587, F511_30911, F511_30981, F511_31194, F511_31322, F511_31333, F511_31560, F511_31711, F511_31723, F511_31727, F511_31790, F511_31891, F511_31966,
F511_31997, F511_32010, F511_32017, F511_32082, F511_32204, F511_32240, F511_32244, F511_32278, F511_32405, F511_32602, F511_32721, F511_33029, F511_33141, F511_33386, F511_33565, F511_33578, F511_33613, F511_33866, F511_33914, F511_33957, F511_34067, F511_34076, F511_34081, F511_34318, F511_34321,
F511_34323, F511_34346, F511_34860, F511_34914, F511_34991, F511_35006, F511_35110, F511_35155, F511_35160, F511_35161, F511_35170, F511_35204, F511_35281, F511_35433, F511_35510, F511_35534, F511_35553, F511_35642, F511_35728, F511_35780, F511_35802, F511_35846, F511_35873, F511_35915, F511_36055,
F511_36481, F511_36511, F511_36669, F511_36804, F511_36954, F511_36999, F511_37125, F511_37241, F511_37357, F511_37451, F511_37569, F511_37641, F511_37663, F511_37670, F511_37714, F511_37804, F511_37889, F511_38183, F511_38392, F511_38535, F511_38536, F511_38539, F511_38568, F511_38592, F511_38633,
F511_38641, F511_38992, F511_38993, F511_39019, F511_39048, F511_39064, F511_39075, F511_39175, F511_39306, F511_39345, F511_39441, F511_39497, F511_39518, F511_39670, F511_39815, F511_39887, F511_40055, F511_40113, F511_40475, F511_40570, F511_40612, F511_40703, F511_40740, F511_40819, F511_41007,
F511_41081, F511_41112, F511_41164, F511_41165, F511_41244, F511_41287, F511_41458, F511_41749, F511_41822, F511_41879, F511_41909, F511_41945, F511_42092, F511_42097, F511_42098, F511_42145, F511_42198, F511_42474, F511_42705, F511_42708, F511_42813, F511_43341, F511_43348, F511_43669, F511_43933,
F511_43935, F511_44184, F511_44270, F511_44463, F511_44567, F511_44614, F511_44894, F511_44926, F511_45104, F511_45189, F511_45369, F511_45467, F511_45736, F511_45767, F511_46265, F511_46826
